A KEGG organism pathway
Organism: Acinetobacter haemolyticus (Prokaryotes > Bacteria > other Gammaproteobacteria > Acinetobacter)
Genes are placed on KEGG's reference pathway by orthology. The organism may not use every step.

Reaction sequence 1
(1) D-Fructose 6-phosphate => D-Glucosamine 6-phosphate. L-Glutamine + D-Fructose 6-phosphate <=> L-Glutamate + D-Glucosamine 6-phosphate (R00768, EC 2.6.1.16). Catalysed by glutamine---fructose-6-phosphate transaminase (isomerizing): AHTJS_00385.
(2) D-Glucosamine 6-phosphate <=> alpha-D-Glucosamine 1-phosphate. alpha-D-Glucosamine 1-phosphate <=> D-Glucosamine 6-phosphate (R02060, EC 5.4.2.10). Catalysed by phosphoglucosamine mutase: AHTJS_00795.
(3) alpha-D-Glucosamine 1-phosphate => N-Acetyl-alpha-D-glucosamine 1-phosphate. Acetyl-CoA + alpha-D-Glucosamine 1-phosphate <=> CoA + N-Acetyl-alpha-D-glucosamine 1-phosphate (R05332, EC 2.3.1.157). Catalysed by bifunctional UDP-N-acetylglucosamine pyrophosphorylase / glucosamine-1-phosphate N-acetyltransferase: AHTJS_00390.
(4) N-Acetyl-alpha-D-glucosamine 1-phosphate => UDP-N-acetyl-alpha-D-glucosamine. UTP + N-Acetyl-alpha-D-glucosamine 1-phosphate <=> Diphosphate + UDP-N-acetyl-alpha-D-glucosamine (R00416, EC 2.7.7.23). Catalysed by bifunctional UDP-N-acetylglucosamine pyrophosphorylase / glucosamine-1-phosphate N-acetyltransferase: AHTJS_00390.
(5) UDP-N-acetyl-alpha-D-glucosamine => UDP-N-acetyl-3-(1-carboxyvinyl)-D-glucosamine. Phosphoenolpyruvate + UDP-N-acetyl-alpha-D-glucosamine <=> UDP-N-acetyl-3-(1-carboxyvinyl)-D-glucosamine + Orthophosphate (R00660, EC 2.5.1.7). Catalysed by UDP-N-acetylglucosamine 1-carboxyvinyltransferase: AHTJS_12925.
(6) UDP-N-acetyl-3-(1-carboxyvinyl)-D-glucosamine => UDP-N-acetylmuramate. UDP-N-acetylmuramate + NAD+ <=> UDP-N-acetyl-3-(1-carboxyvinyl)-D-glucosamine + NADH + H+ (R03191, EC 1.3.1.98). Catalysed by UDP-N-acetylmuramate dehydrogenase: AHTJS_07160. Alternatively: UDP-N-acetylmuramate + NADP+ <=> UDP-N-acetyl-3-(1-carboxyvinyl)-D-glucosamine + NADPH + H+ (R03192, EC 1.3.1.98). Catalysed by UDP-N-acetylmuramate dehydrogenase: AHTJS_07160.

Reaction sequence 2
(1) 1,6-Anhydro-N-acetyl-beta-muramate => N-Acetylmuramic acid 6-phosphate. ATP + 1,6-Anhydro-N-acetyl-beta-muramate + H2O <=> ADP + N-Acetylmuramic acid 6-phosphate (R12755, EC 2.7.1.170). Catalysed by anhydro-N-acetylmuramic acid kinase: AHTJS_00070.
(2) N-Acetylmuramic acid 6-phosphate => N-Acetylmuramate. N-Acetylmuramic acid 6-phosphate + H2O <=> N-Acetylmuramate + Orthophosphate (R11785, EC 3.1.3.105). Catalysed by N-acetyl-D-muramate 6-phosphate phosphatase: AHTJS_16535.
(3) N-Acetylmuramate => N-Acetylmuramic acid alpha-1-phosphate. N-Acetylmuramate + ATP <=> N-Acetylmuramic acid alpha-1-phosphate + ADP (R11024, EC 2.7.1.221). Catalysed by N-acetylmuramate 1-kinase: AHTJS_08755.
(4) N-Acetylmuramic acid alpha-1-phosphate => UDP-N-acetylmuramate. N-Acetylmuramic acid alpha-1-phosphate + UTP <=> UDP-N-acetylmuramate + Diphosphate (R11025, EC 2.7.7.99). Catalysed by N-acetyl-alpha-D-muramate 1-phosphate uridylyltransferase: AHTJS_08750.

Reaction sequence 3 (genes listed for only part of it)
(1) alpha-D-Glucose => alpha-D-Glucose 6-phosphate. Reaction R01786 or R02189. No gene is listed for this step.
(2) alpha-D-Glucose 6-phosphate <=> D-Glucose 1-phosphate. D-Glucose 1-phosphate <=> alpha-D-Glucose 6-phosphate (R00959, EC 5.4.2.2). Catalysed by phosphomannomutase / phosphoglucomutase: AHTJS_11890.
(3) D-Glucose 1-phosphate <=> UDP-glucose. UTP + D-Glucose 1-phosphate <=> Diphosphate + UDP-glucose (R00289, EC 2.7.7.9). Catalysed by UTP--glucose-1-phosphate uridylyltransferase: AHTJS_16370.

Further reactions
* UDP-glucose => UDP-glucuronate. UDP-glucose + H2O + 2 NAD+ <=> UDP-glucuronate + 2 NADH + 2 H+ (R00286, EC 1.1.1.22). Catalysed by UDPglucose 6-dehydrogenase: AHTJS_02900, AHTJS_16365, AHTJS_16435.
* D-Mannose 6-phosphate <=> D-Mannose 1-phosphate (R01818, EC 5.4.2.8). Catalysed by phosphomannomutase: AHTJS_16350; phosphomannomutase / phosphoglucomutase: AHTJS_11890.
* UDP-glucose <=> UDP-alpha-D-galactose (R00291, EC 5.1.3.2). Catalysed by UDP-glucose 4-epimerase: AHTJS_07340, AHTJS_16355.
* UDP-N-acetyl-alpha-D-glucosamine <=> UDP-N-acetyl-D-mannosamine (R00420, EC 5.1.3.14). Catalysed by UDP-N-acetylglucosamine 2-epimerase (non-hydrolysing): AHTJS_16450.
* N-Acetyl-D-glucosamine => N-Acetyl-alpha-D-glucosamine 1-phosphate. N-Acetyl-D-glucosamine + ATP <=> N-Acetyl-alpha-D-glucosamine 1-phosphate + ADP (R08968, EC 2.7.1.162, 2.7.1.-). Catalysed by N-acetylmuramate 1-kinase: AHTJS_08755.
* Chitobiose => N-Acetyl-D-glucosamine. Chitobiose + H2O <=> 2 N-Acetyl-D-glucosamine (R00022, EC 3.2.1.52). Catalysed by beta-N-acetylhexosaminidase: AHTJS_02545.
* alpha-D-Glucose 6-phosphate <=> beta-D-Fructose 6-phosphate (R02740, EC 5.3.1.9). Catalysed by glucose-6-phosphate isomerase: AHTJS_16360.
* alpha-D-Glucose 6-phosphate <=> D-Fructose 6-phosphate (R13199, EC 5.3.1.9). Catalysed by glucose-6-phosphate isomerase: AHTJS_16360.

Other genes on the map
* AHTJS_16410: UDP-glucose 4-epimerase [K15894; EC 4.2.1.115]

Name of this pathway: Amino sugar and nucleotide sugar metabolism - Acinetobacter haemolyticus
KEGG pathway ahl00520
Class: Metabolism > Glycan biosynthesis and metabolism

Modules complete in this genome
* UDP-GlcNAc biosynthesis, prokaryotes, Fru-6P => UDP-GlcNAc (M00909)
* UDP-MurNAc biosynthesis, Fru-6P => UDP-MurNAc (M00995)
* UDP-MurNAc biosynthesis, anhMurNAc => UDP-MurNAc (M00996)
